Organism: Homo sapiens
Evidence: text mining, prediction, high-throughput screens or automatic expansion of pathway diagrams; not curated as such by hand

Text-mined or predicted regulation:
- Transcription factors without a cited paper, each regulates transcription of [this gene product]: BRF2 [ReMap, DoRothEA confidence D]; CEBPA, E2F4, EGR1, ETS1, TFAP2C [PAZAR, DoRothEA confidence D]

Target: DPY30
Identifier: Q9C005
Protein name: Protein dpy-30 homolog